alpha-Linolenic acid metabolism - Methylovorus glucosotrophus
KEGG pathway mei00592
Organism: Methylovorus glucosotrophus (Prokaryotes > Bacteria > Betaproteobacteria > Methylovorus)
Derived from the reference map by orthology, which does not show that the pathway is active here.
Class: Metabolism > Lipid metabolism

Reactions
* Phosphatidylcholine => (9Z,12Z,15Z)-Octadecatrienoic acid. Phosphatidylcholine + H2O <=> 1-Acyl-sn-glycero-3-phosphocholine + (9Z,12Z,15Z)-Octadecatrienoic acid (R07859, EC 3.1.1.4). Catalysed by phospholipase A1/A2: Msip34_1312.
* Phosphatidylcholine => (9Z,12Z,15Z)-Octadecatrienoic acid. Phosphatidylcholine + H2O <=> 2-Acyl-sn-glycero-3-phosphocholine + (9Z,12Z,15Z)-Octadecatrienoic acid (R07860, EC 3.1.1.32). Catalysed by phospholipase A1/A2: Msip34_1312; cGAMP-activated phospholipase: Msip34_2637.
